A KEGG organism pathway
Organism: Ictalurus furcatus (blue catfish) (Eukaryotes > Animals > Fishes > Siluriformes)
Projected from a reference pathway through KEGG orthologs, so not all of it need apply to this organism.

## Interactions and regulation (reference wiring, genes placed by orthology)
  Key: -> activation, -| inhibition, => induced expression, =| repressed expression, --- binding, -+- dissociation, ..> indirect effect, -/- lost interaction, ... state change.
  lamc3 group (lamc3, lamb4, lama1, lama2, lama5, lamb1a, lamb1b, lamb2, lamb2l, lamb3, lamc1, lamc2, si:ch211-241e1.3) -> the complex of itgb1a/128623996 [ITGB1] + itga3b/itga3a
  vcam1b -> the complex of itga9 + itgb1a/128623996 [ITGB1]
  fn1a -> the complex of itgb1a/128623996 [ITGB1] + itga5
  fn1a -> the complex of itgav + itgb1a/128623996 [ITGB1]
  col1a2 group (col1a2, col1a1a, col1a1b, col2a1a, col4a2, col4a1, col4a5, col4a6, col4a3, col4a4, col6a3, col6a2, col6a1, col9a1a, col9a2, col9a3, 128624050 [COL4A], 128624051 [COL4A], 128605152 [COL6A], 128609337 [COL6A], 128613512 [COL6A], 128613528 [COL6A], 128613563 [COL6A], 128617838 [COL9A]) -> the complex of itgb1a/128623996 [ITGB1] + itga1
  lamc3 group -> the complex of itgb1a/128623996 [ITGB1] + itga1
  col1a2 group -> the complex of 128620269 [ITGA2]/128620299 [ITGA2] + itgb1a/128623996 [ITGB1]
  lamc3 group -> the complex of 128620269 [ITGA2]/128620299 [ITGA2] + itgb1a/128623996 [ITGB1]
  chad -> the complex of 128620269 [ITGA2]/128620299 [ITGA2] + itgb1a/128623996 [ITGB1]
  reln -> the complex of itgb1a/128623996 [ITGB1] + itga3b/itga3a
  thbs2a group (thbs2a, thbs3a, comp, thbs3b, thbs2b, thbs4b, thbs4a, thbs1b, 128612280 [THBS1]) -> the complex of itgb1a/128623996 [ITGB1] + itga3b/itga3a
  lamc3 group -> the complex of itgb1a/128623996 [ITGB1] + itga6b/itga6a/itga6l
  tncb group (tncb, tnxba, tnr, tnn, 128617967 [TN]) -> the complex of itga9 + itgb1a/128623996 [ITGB1]
  vcam1b -> the complex of itgb1a/128623996 [ITGB1] + itga4
  128602796 [CDH1] -> the complex of itgae.2 + itgb7
  128601906 [C3]/128602411 [C3]/128602412 [C3] -> the complex of 128616624 [ITGAM]/128616625 [ITGAM] + itgb2
  fgb/fgg/128601790 [FGA] -> the complex of 128616624 [ITGAM]/128616625 [ITGAM] + itgb2
  fn1a -> the complex of itga8 + itgb1a/128623996 [ITGB1]
  vtna/vtnb -> the complex of itga8 + itgb1a/128623996 [ITGB1]
  tncb group -> the complex of itga8 + itgb1a/128623996 [ITGB1]
  thbs2a group -> the complex of itgb1a/128623996 [ITGB1] + itga5
  vtna/vtnb -> the complex of itgav + itgb1a/128623996 [ITGB1]
  vtna/vtnb -> the complex of itgav + itgb3a/itgb3b
  fn1a -> the complex of itgav + itgb3a/itgb3b
  vwf -> the complex of itgav + itgb3a/itgb3b
  col1a2 group -> the complex of itga10 + itgb1a/128623996 [ITGB1]
  col1a2 group -> the complex of itga11a/itga11b + itgb1a/128623996 [ITGB1]
  lamc3 group -> the complex of itgb1a/128623996 [ITGB1] + itga7
  lamc3 group -> the complex of itga6b/itga6a/itga6l + itgb4
  fn1a -> the complex of itga4 + itgb7
  fn1a -> the complex of itgb1a/128623996 [ITGB1] + itga4
  thbs2a group -> the complex of itgb1a/128623996 [ITGB1] + itga4
  vcam1b -> the complex of itga4 + itgb7
  128601906 [C3]/128602411 [C3]/128602412 [C3] -> itgb2
  fgb/fgg/128601790 [FGA] -> itgb2
  vcam1b -> itgb2
  fgb/fgg/128601790 [FGA] -> itgb2
  the complex of npnta/128619819 [NPNT] + frem1a group (frem1a, frem1b, frem2a, frem2b) + fras1 -> the complex of itga8 + itgb1a/128623996 [ITGB1]
  fn1a -> the complex of itga2b + itgb3a/itgb3b
  vwf -> the complex of itga2b + itgb3a/itgb3b
  thbs2a group -> the complex of itga2b + itgb3a/itgb3b
  fgb/fgg/128601790 [FGA] -> the complex of itga2b + itgb3a/itgb3b
  thbs2a group -> the complex of itgav + itgb3a/itgb3b
  vtna/vtnb -> the complex of itgav + itgb5
  fgb/fgg/128601790 [FGA] -> the complex of itgav + itgb3a/itgb3b
  tgfb1b/tgfb1a -> the complex of itgav + itgb5
  fn1a -> itgb2
  vtna/vtnb -> the complex of itga2b + itgb3a/itgb3b
  fn1a -> the complex of itgb6 + itgav
  tncb group -> the complex of itgb6 + itgav
  fn1a -> the complex of itgb8 + itgav
  tgfb1b/tgfb1a -> the complex of itgb6 + itgav
  tgfb1b/tgfb1a -> the complex of itgb8 + itgav
  chad group (lamc3, chad, col1a2, col1a1a, col1a1b, col2a1a, col4a2, col4a1, col4a5, col4a6, col4a3, col4a4, col6a3, col6a2, col6a1, col9a1a, col9a2, col9a3, thbs2a, thbs3a, comp, thbs3b, thbs2b, thbs4b, thbs4a, frem1a, frem1b, frem2a, frem2b, fgb, fgg, lamb4, fn1a, npnta, lama1, lama2, tncb, tnxba, tnr, tnn, lama5, lamb1a, lamb1b, lamb2, lamb2l, lamb3, lamc1, lamc2, reln, tgfb1b, tgfb1a, thbs1b, vcam1b, vtna, vtnb, vwf, fras1, 128624050 [COL4A], 128624051 [COL4A], 128605152 [COL6A], 128609337 [COL6A], 128613512 [COL6A], 128613528 [COL6A], 128613563 [COL6A], 128617838 [COL9A], 128601790 [FGA], 128619819 [NPNT], 128617967 [TN], si:ch211-241e1.3, 128612280 [THBS1], 128601906 [C3], 128602411 [C3], 128602412 [C3], 128602796 [CDH1]) -> the complex of itgb1a group (itgb1a, itgb2, itgb3a, itgb3b, itgb4, itgb5, itgb6, itgb7, itgb8, 128623996 [ITGB1]) + itga11a group (itga11a, itga11b, itga6b, itga6a, itga6l, itga1, itga2b, itga3b, itga3a, itga4, itga5, itga7, itga9, itgae.2, itgav, itga10, itga8, 128620269 [ITGA2], 128620299 [ITGA2], 128601868 [ITGAL], 128601957 [ITGAL], 128616624 [ITGAM], 128616625 [ITGAM])
  the complex of itgb1a group + itga11a group -> flna/flnba; tln2b/tln1; vcla; pxnb; fermt2 group (fermt2, fermt1, fermt3a, fermt3b); the complex of parvaa group (parvaa, parvab, parvb, parvg) + lims2/lims1 + ilk; ptk2aa/ptk2ab; src/128625020 [SRC]
  pxnb -> actb2/actb1
  vcla -> actb2/actb1
  tln2b/tln1 -> actb2/actb1
  flna/flnba -> actb2/actb1
  the complex of parvaa group + lims2/lims1 + ilk -> actb2/actb1; arhgef6
  arhgef6 -> rac1b group (rac1b, rac2, rac3a, 128617004 [RAC1]); cdc42l2/cdc42/128615861 [CDC42]
  cdc42l2/cdc42/128615861 [CDC42] -> actb2/actb1 (indirect effect)
  rac1b group -> actb2/actb1 (indirect effect)
  src/128625020 [SRC] -> pik3r1 group (pik3r1, pik3r3b, pik3ca, pik3cd, pik3cb, zgc:158659)
  pik3r1 group -> akt3b group (akt3b, akt3a, akt2, akt1) (indirect effect)
  akt3b group -> mtor (phosphorylation)
  ptk2aa/ptk2ab -> pik3r1 group
  ilk -| gsk3bb/gsk3ba (phosphorylation)
  ilk -> akt3b group (phosphorylation)
  gsk3bb/gsk3ba -| ctnnb1/128623880 [CTNNB1] (phosphorylation)
  ctnnb1/128623880 [CTNNB1] -> ccnd1 group (ccnd1, ccnd2a, ccnd2b, ccnd3) (indirect effect)
  egf group (egf, vegfd, vegfc, hgfb, igf1, pdgfbb, pdgfba, pgfa, pgfb, pdgfc, pdgfd, vegfab, vegfaa, 128603042 [PDGFA], 128622471 [VEGFA]) -> egfra group (egfra, erbb2, flt1, kdrl, flt4, igf1ra, igf1rb, kdr, met, pdgfra, pdgfrb)
  egfra group --- nck2a/nck2b
  nck2a/nck2b --- lims2/lims1

## Genes
  pik3ca (128613582): phosphatidylinositol 4,5-bisphosphate 3-kinase catalytic subunit alpha isoform [K00922; EC 2.7.1.153]
  zgc:158659 (128619025): phosphatidylinositol 4,5-bisphosphate 3-kinase catalytic subunit alpha isoform isoform X1 [K00922; EC 2.7.1.153]
  pik3cd (128619253): phosphatidylinositol 4,5-bisphosphate 3-kinase catalytic subunit delta isoform [K00922; EC 2.7.1.153]
  pik3cb (128623950): phosphatidylinositol 4,5-bisphosphate 3-kinase catalytic subunit beta isoform [K00922; EC 2.7.1.153]
  ctnnb1 (128611362): catenin beta-1 isoform X1 [K02105]
  128623880: catenin beta-1-like [K02105]
  pik3r1 (128603480): phosphatidylinositol 3-kinase regulatory subunit alpha isoform X1 [K02649]
  pik3r3b (128614576): phosphoinositide-3-kinase, regulatory subunit 3b (gamma) isoform X1 [K02649]
  gsk3bb (128601885): glycogen synthase kinase 3 beta, genome duplicate b [K03083; EC 2.7.11.26]
  gsk3ba (128608684): glycogen synthase kinase-3 beta isoform X1 [K03083; EC 2.7.11.26]
  vwf (128606365): von Willebrand factor [K03900]
  128601790: fibrinogen alpha chain isoform X1 [K03903]
  fgb (128601791): fibrinogen beta chain [K03904]
  fgg (128604297): fibrinogen gamma chain [K03905]
  128601906: complement C3 [K03990]
  128602411: complement C3 [K03990]
  128602412: complement C3 [K03990]
  egf (128612081): pro-epidermal growth factor isoform X1 [K04357]
  pdgfbb (128600808): uncharacterized protein pdgfbb [K04359]
  128603042: platelet-derived growth factor subunit A isoform X1 [K04359]
  egfra (128624292): epidermal growth factor receptor [K04361; EC 2.7.10.1]
  pdgfra (128601293): platelet-derived growth factor receptor alpha [K04363; EC 2.7.10.1]
  128617004: ras-related C3 botulinum toxin substrate 1-like [K04392]
  rac1b (128625438): ras-related C3 botulinum toxin substrate 1b isoform X1 [K04392]
  128615861: cell division control protein 42 homolog [K04393]
  cdc42l2 (128619051): cell division cycle 42 like 2 [K04393]
  cdc42 (128624979): cell division control protein 42 homolog isoform X1 [K04393]
  flna (128619071): filamin-A isoform X1 [K04437]
  akt3b (128601820): RAC-gamma serine/threonine-protein kinase isoform X1 [K04456; EC 2.7.11.1]
  akt3a (128605437): RAC-gamma serine/threonine-protein kinase [K04456; EC 2.7.11.1]
  akt2 (128606850): RAC-beta serine/threonine-protein kinase isoform X1 [K04456; EC 2.7.11.1]
  akt1 (128613234): RAC-alpha serine/threonine-protein kinase [K04456; EC 2.7.11.1]
  ccnd1 (128614260): G1/S-specific cyclin-D1 [K04503]
  thbs2a (128604134): thrombospondin-2 [K04659]
  thbs3a (128609672): thrombospondin-3a [K04659]
  comp (128613402): cartilage oligomeric matrix protein isoform X1 [K04659]
  thbs3b (128616277): thrombospondin-3b [K04659]
  thbs2b (128617008): thrombospondin-2 [K04659]
  thbs4b (128622531): thrombospondin-4-B [K04659]
  thbs4a (128625485): thrombospondin-4a [K04659]
  erbb2 (128617463): receptor tyrosine-protein kinase erbB-2 [K05083; EC 2.7.10.1]
  igf1ra (128606740): insulin-like growth factor 1a receptor isoform X1 [K05087; EC 2.7.10.1]
  igf1rb (128613996): insulin-like growth factor 1b receptor [K05087; EC 2.7.10.1]
  pdgfrb (128618503): platelet-derived growth factor receptor beta [K05089; EC 2.7.10.1]
  flt1 (128599380): vascular endothelial growth factor receptor 1 isoform X1 [K05096; EC 2.7.10.1]
  kdrl (128611179): vascular endothelial growth factor receptor kdr-like [K05096; EC 2.7.10.1]
  flt4 (128611095): vascular endothelial growth factor receptor 3 isoform X1 [K05097; EC 2.7.10.1]
  kdr (128601125): vascular endothelial growth factor receptor 2 isoform X1 [K05098; EC 2.7.10.1]
  met (128611764): hepatocyte growth factor receptor [K05099; EC 2.7.10.1]
  128622471: vascular endothelial growth factor A [K05448]
  vegfab (128623238): vascular endothelial growth factor Ab isoform X1 [K05448]
  vegfaa (128624365): vascular endothelial growth factor A-A isoform X1 [K05448]
  vegfd (128602818): vascular endothelial growth factor C/D [K05449]
  vegfc (128606113): vascular endothelial growth factor C/D [K05449]
  pdgfc (128612076): platelet-derived growth factor C [K05450]
  pdgfd (128621002): platelet-derived growth factor D isoform X1 [K05450]
  igf1 (128623736): insulin-like growth factor I isoform X1 [K05459]
  hgfb (128606939): hepatocyte growth factor [K05460]
  lamc1 (128609471): laminin, gamma 1 [K05635]
  lamb1a (128618336): laminin, beta 1 [K05636]
  lamb1b (128623719): laminin, beta 1 [K05636]
  lama1 (128613868): laminin subunit alpha-1 [K05637]
  lama2 (128618348): laminin subunit alpha-2 [K05637]
  128602796: B-cadherin [K05689]
  actb2 (128600219): actin, cytoplasmic 2 [K05692]
  actb1 (128601766): actin, cytoplasmic 1 [K05692]
  vcla (128605798): vinculin a isoform X1 [K05700]
  src (128619070): proto-oncogene tyrosine-protein kinase Src [K05704; EC 2.7.10.2]
  128625020: proto-oncogene tyrosine-protein kinase Src [K05704; EC 2.7.10.2]
  fn1a (128608981): fibronectin 1a [K05717]
  128601868: integrin alpha-M-like [K05718]
  128601957: integrin alpha-M [K05718]
  itgb1a (128614535): integrin beta-1a [K05719]
  128623996: integrin beta-1 isoform X1 [K05719]
  ptk2aa (128600648): protein tyrosine kinase 2aa isoform X1 [K05725; EC 2.7.10.2]
  ptk2ab (128610049): focal adhesion kinase 1 isoform X1 [K05725; EC 2.7.10.2]
  arhgef6 (128611380): rho guanine nucleotide exchange factor 6 isoform X1 [K05729]
  pxnb (128607729): paxillin isoform X1 [K05760]
  col1a2 (128600351): collagen alpha-2(I) chain [K06236]
  col1a1a (128600534): collagen, type I, alpha 1a isoform X1 [K06236]
  col1a1b (128616544): collagen, type I, alpha 1b [K06236]
  col4a2 (128608662): collagen alpha-2(IV) chain isoform X1 [K06237]
  col4a1 (128608663): collagen alpha-1(IV) chain [K06237]
  col4a5 (128610182): collagen alpha-5(IV) chain [K06237]
  col4a6 (128610184): collagen alpha-6(IV) chain [K06237]
  col4a3 (128620920): collagen alpha-5(IV) chain [K06237]
  col4a4 (128621692): collagen alpha-4(IV) chain [K06237]
  128624050: collagen alpha-5(IV) chain-like [K06237]
  128624051: collagen alpha-4(IV) chain-like [K06237]
  128605152: collagen alpha-6(VI) chain [K06238]
  col6a3 (128608537): collagen alpha-3(VI) chain isoform X1 [K06238]
  128609337: collagen alpha-3(VI) chain [K06238]
  col6a2 (128613474): collagen alpha-2(VI) chain isoform X1 [K06238]
  128613512: collagen alpha-6(VI) chain-like isoform X1 [K06238]
  128613528: collagen alpha-6(VI) chain [K06238]
  col6a1 (128613562): LOW QUALITY PROTEIN: collagen alpha-1(VI) chain [K06238]
  128613563: collagen alpha-6(VI) chain-like [K06238]
  si:ch211-241e1.3 (128610386): laminin, alpha 3/5 [K06240]
  lama5 (128619444): laminin, alpha 3/5 [K06240]
  lamb2 (128618935): laminin, beta 2 [K06243]
  lamb2l (128619199): laminin, beta 2 [K06243]
  lamb3 (128624722): laminin, beta 3 [K06244]
  lamb4 (128618351): laminin, beta 4 [K06245]
  lamc2 (128609472): laminin, gamma 2 [K06246]
  lamc3 (128603814): laminin, gamma 3 [K06247]
  chad (128616799): chondroadherin [K06248]
  reln (128606805): reelin [K06249; EC 3.4.21.-]
  vtna (128621881): vitronectin a [K06251]
  vtnb (128622289): vitronectin b [K06251]
  tncb (128599067): tenascin isoform X1 [K06252]
  tnxba (128609061): tenascin-R [K06252]
  tnr (128609503): tenascin-R [K06252]
  tnn (128609505): tenascin-N [K06252]
  128617967: tenascin isoform X1 [K06252]
  tln2b (128618572): talin-2 [K06271]
  tln1 (128620885): talin-1 [K06271]
  ilk (128620511): integrin-linked protein kinase [K06272; EC 2.7.11.1]
  parvaa (128611687): parvin, alpha a [K06275]
  parvab (128613874): parvin, alpha b [K06275]
  parvb (128618163): beta-parvin isoform X1 [K06275]
  parvg (128618164): gamma-parvin [K06275]
  128616624: integrin alpha-M isoform X1 [K06461]
  128616625: integrin alpha-M-like [K06461]
  itgb2 (128609033): integrin beta-2 [K06464]
  itga2b (128601406): integrin alpha-IIb [K06476]
  itga1 (128620896): integrin alpha-1 [K06480]
  128620269: integrin alpha-2-like [K06481]
  128620299: integrin alpha-2-like [K06481]
  itga3b (128616543): integrin alpha-3b isoform X1 [K06482]
  itga3a (128622595): integrin alpha-3 [K06482]
  itga4 (128608511): integrin alpha-4 [K06483]
  itga5 (128619381): integrin alpha-5 [K06484]
  itga6b (128601764): integrin alpha-6b isoform X1 [K06485]
  itga6a (128608870): integrin alpha-6 [K06485]
  itga6l (128611967): integrin alpha-6 [K06485]
  itgav (128608428): integrin alpha-V [K06487]
  itgb3a (128601370): integrin beta-3a [K06493]
  itgb3b (128616898): integrin beta-3b [K06493]
  itgae.2 (128621108): integrin alpha-E [K06524]
  itgb4 (128608241): integrin beta-4 isoform X1 [K06525]
  vcam1b (128613307): vascular cell adhesion protein 1b [K06527]
  itga7 (128625157): integrin alpha-7 isoform X1 [K06583]
  itga8 (128599592): integrin alpha-8 [K06584]
  itga9 (128605328): integrin alpha-9 [K06585]
  itga10 (128608748): integrin alpha-10 [K06586]
  itga11a (128602885): integrin alpha-11a isoform X1 [K06587]
  itga11b (128617960): integrin alpha-11 [K06587]
  itgb5 (128608845): integrin beta-5 [K06588]
  itgb6 (128613818): integrin beta-6 isoform X1 [K06589]
  itgb7 (128614776): integrin beta-7 [K06590]
  itgb8 (128600561): integrin beta-8 isoform X1 [K06591]
  npnta (128606027): nephronectin [K06824]
  128619819: nephronectin [K06824]
  mtor (128607588): serine/threonine-protein kinase mTOR isoform X1 [K07203; EC 2.7.11.1]
  rac2 (128624788): ras-related C3 botulinum toxin substrate 2 [K07860]
  rac3a (128602649): ras-related C3 botulinum toxin substrate 3a isoform X1 [K07861]
  col9a1a (128613675): collagen, type IX, alpha 1a [K08131]
  col9a2 (128616050): collagen alpha-2(IX) chain [K08131]
  128617838: collagen type IX alpha [K08131]
  col9a3 (128619497): collagen alpha-3(IX) chain [K08131]
  ccnd2a (128611710): G1/S-specific cyclin-D2 [K10151]
  ccnd2b (128623310): G1/S-specific cyclin-D2 [K10151]
  ccnd3 (128624720): G1/S-specific cyclin-D3 [K10152]
  tgfb1b (128622552): transforming growth factor beta-1 proprotein isoform X1 [K13375]
  tgfb1a (128624118): transforming growth factor, beta 1a [K13375]
  thbs1b (128601263): thrombospondin-1 isoform X1 [K16857]
  128612280: thrombospondin-1 [K16857]
  pgfa (128601229): placenta growth factor [K16859]
  pgfb (128612936): placenta growth factor [K16859]
  fermt1 (128601341): fermitin family homolog 1 [K17082]
  fermt2 (128613154): kindlin 2 [K17083]
  fermt3a (128603566): kindlin 3 [K17084]
  fermt3b (128611496): kindlin 3 [K17084]
  pdgfba (128603038): histidine-rich glycoprotein isoform X1 [K17386]
  col2a1a (128607952): collagen, type II, alpha 1a isoform X1 [K19719]
  nck2a (128609101): cytoplasmic protein NCK2a [K19862]
  nck2b (128615515): cytoplasmic protein NCK2b [K19862]
  lims2 (128608534): LIM and senescent cell antigen-like-containing domain protein 1/2 [K23354]
  lims1 (128613824): LIM and senescent cell antigen-like-containing domain protein 1/2 [K23354]
  fras1 (128599240): extracelluar matrix protein FRAS1 [K23379]
  frem1a (128610004): FRAS1-related extracelluar matrix protein 1/2 [K23380]
  frem1b (128613800): FRAS1-related extracelluar matrix protein 1/2 [K23380]
  frem2a (128620035): FRAS1-related extracelluar matrix protein 1/2 [K23380]
  frem2b (128621561): FRAS1-related extracelluar matrix protein 1/2 [K23380]
  flnba (128625332): filamin-B isoform X1 [K27392]

This pathway is Integrin signaling - Ictalurus furcatus (blue catfish).
KEGG pathway ifu04518
